EMBL GEMs Kushneria aurantia DSM 21353: Folate biosynthesis
Organism: Kushneria aurantia DSM 21353
3 reactions and 2 genes.
The model file names no subsystems; reactions are grouped by the subsystem or pathway that their identifiers have in BiGG, VMH, KEGG or MetaCyc, so a group may be only a fragment of its pathway.

1. Dihydroneopterin aldolase
   Dihydroneopterin -> Glycolaldehyde + 2 Amino 4 hydroxy 6 hydroxymethyl 7 8 dihydropteridine  (cytosol)

2. Dihydropteroate synthase
   4-Aminobenzoate + 2 Amino 4 hydroxy 6 hydroxymethyl 7 8 dihydropteridine -> Dihydropteroate + H2O  (cytosol)
   Genes: WP_019952555.1

3. PABB, EC 2.6.1.85
   Chorismate + Ammonium -> 4-amino-4-deoxychorismate + H2O  (cytosol)
   Genes: WP_019953141.1